Organism: Bordetella genomosp. 2. Proteins placed by automatic annotation (unreviewed entries).

Sub-pathway: chorismate from D-erythrose 4-phosphate and phosphoenolpyruvate
Step 1 of 7: 3-deoxy-7-phosphoheptulonate synthase (EC 2.5.1.54). Genes: CAL24_13310 (A0A261VPV1), CAL24_09930 (A0A261VWG6)
  D-erythrose 4-phosphate + phosphoenolpyruvate + H2O = 7-phospho-2-dehydro-3-deoxy-D-arabino-heptonate + phosphate [RHEA:14717]
Step 2 of 7: 3-dehydroquinate synthase (EC 4.2.3.4). Genes: aroB (CAL24_23285, A0A261V6E2)
  7-phospho-2-dehydro-3-deoxy-D-arabino-heptonate = 3-dehydroquinate + phosphate [RHEA:21968]
Step 3 of 7: 3-dehydroquinate dehydratase (EC 4.2.1.10). Genes: aroQ (CAL24_02645, A0A261VYJ7)
  3-dehydroquinate = 3-dehydroshikimate + H2O [RHEA:21096]
Step 4 of 7: shikimate dehydrogenase (NADP(+)) (EC 1.1.1.25). Genes: CAL24_20950 (A0A261VF36), aroE (CAL24_02615, A0A261VYJ9)
  shikimate + NADP(+) = 3-dehydroshikimate + NADPH + H(+) [RHEA:17737]
Step 5 of 7: shikimate kinase (EC 2.7.1.71). Genes: aroK (CAL24_23290, A0A261V7H9), aroK (CAL24_16805, A0A261VJ11)
  shikimate + ATP = 3-phosphoshikimate + ADP + H(+) [RHEA:13121]
Step 6 of 7: 3-phosphoshikimate 1-carboxyvinyltransferase (EC 2.5.1.19). Genes: aroA (CAL24_06880, A0A261W050)
  3-phosphoshikimate + phosphoenolpyruvate = 5-O-(1-carboxyvinyl)-3-phosphoshikimate + phosphate [RHEA:21256]
Step 7 of 7: chorismate synthase (EC 4.2.3.5). Genes: aroC (CAL24_13925, A0A261VQ63)
  5-O-(1-carboxyvinyl)-3-phosphoshikimate = chorismate + phosphate [RHEA:21020]

Pathway: chorismate biosynthesis (metabolic intermediate biosynthesis) in Bordetella genomosp. 2.
